Keratan sulfate degradation in Homo sapiens (part 2 of 2)
Subsystem of ecHumanGEM (ecModels, model), a genome-scale metabolic model of Homo sapiens. It holds 173 reactions and 13 genes.

reaction | equation | compartment | EC | gene rule | PMID
HMR_7406No2: (No2) | 0.00010443 prot_Q8WVB3 [cytosol] + pmet_HMR_7406 [lysosome] → keratan sulfate I, degradation product 26 [lysosome] + N-acetylglucosamine [lysosome] | several | - | HEXD | -
HMR_7406No3: (No3) | 0.00010443 prot_P06865 [cytosol] + pmet_HMR_7406 [lysosome] → keratan sulfate I, degradation product 26 [lysosome] + N-acetylglucosamine [lysosome] | several | - | HEXA | -
arm_HMR_7407: (arm) | 2 H2O + keratan sulfate I, degradation product 24 → pmet_HMR_7407 | lysosome | - | HEXB or HEXD or HEXA | -
HMR_7407No1: (No1) | 0.00010443 prot_P07686 [cytosol] + pmet_HMR_7407 [lysosome] → H+ [lysosome] + keratan sulfate I, degradation product 26 [lysosome] + N-acetylglucosamine [lysosome] + sulfate [lysosome] | several | - | HEXB | -
HMR_7407No2: (No2) | 0.00010443 prot_Q8WVB3 [cytosol] + pmet_HMR_7407 [lysosome] → H+ [lysosome] + keratan sulfate I, degradation product 26 [lysosome] + N-acetylglucosamine [lysosome] + sulfate [lysosome] | several | - | HEXD | -
HMR_7407No3: (No3) | 0.00010443 prot_P06865 [cytosol] + pmet_HMR_7407 [lysosome] → H+ [lysosome] + keratan sulfate I, degradation product 26 [lysosome] + N-acetylglucosamine [lysosome] + sulfate [lysosome] | several | - | HEXA | -
HMR_7402No2: (No2) | 0.00010443 prot_Q8WVB3 [cytosol] + pmet_HMR_7402 [lysosome] → keratan sulfate I, degradation product 23 [lysosome] + N-acetylglucosamine [lysosome] | several | - | HEXD | -
HMR_7402No3: (No3) | 0.00010443 prot_P06865 [cytosol] + pmet_HMR_7402 [lysosome] → keratan sulfate I, degradation product 23 [lysosome] + N-acetylglucosamine [lysosome] | several | - | HEXA | -
arm_HMR_7403: (arm) | 2 H2O + keratan sulfate I, degradation product 21 → pmet_HMR_7403 | lysosome | - | HEXB or HEXD or HEXA | -
HMR_7403No1: (No1) | 0.00010443 prot_P07686 [cytosol] + pmet_HMR_7403 [lysosome] → H+ [lysosome] + keratan sulfate I, degradation product 23 [lysosome] + N-acetylglucosamine [lysosome] + sulfate [lysosome] | several | - | HEXB | -
HMR_7403No2: (No2) | 0.00010443 prot_Q8WVB3 [cytosol] + pmet_HMR_7403 [lysosome] → H+ [lysosome] + keratan sulfate I, degradation product 23 [lysosome] + N-acetylglucosamine [lysosome] + sulfate [lysosome] | several | - | HEXD | -
HMR_7403No3: (No3) | 0.00010443 prot_P06865 [cytosol] + pmet_HMR_7403 [lysosome] → H+ [lysosome] + keratan sulfate I, degradation product 23 [lysosome] + N-acetylglucosamine [lysosome] + sulfate [lysosome] | several | - | HEXA | -
HMR_7399No2: (No2) | 0.00010443 prot_Q8WVB3 [cytosol] + pmet_HMR_7399 [lysosome] → keratan sulfate I, degradation product 20 [lysosome] + N-acetylglucosamine [lysosome] | several | - | HEXD | -
HMR_7399No3: (No3) | 0.00010443 prot_P06865 [cytosol] + pmet_HMR_7399 [lysosome] → keratan sulfate I, degradation product 20 [lysosome] + N-acetylglucosamine [lysosome] | several | - | HEXA | -
arm_HMR_7398: (arm) | 2 H2O + keratan sulfate I, degradation product 18 → pmet_HMR_7398 | lysosome | - | HEXB or HEXD or HEXA | -
HMR_7398No1: (No1) | 0.00010443 prot_P07686 [cytosol] + pmet_HMR_7398 [lysosome] → H+ [lysosome] + keratan sulfate I, degradation product 20 [lysosome] + N-acetylglucosamine [lysosome] + sulfate [lysosome] | several | - | HEXB | -
HMR_7398No2: (No2) | 0.00010443 prot_Q8WVB3 [cytosol] + pmet_HMR_7398 [lysosome] → H+ [lysosome] + keratan sulfate I, degradation product 20 [lysosome] + N-acetylglucosamine [lysosome] + sulfate [lysosome] | several | - | HEXD | -
HMR_7398No3: (No3) | 0.00010443 prot_P06865 [cytosol] + pmet_HMR_7398 [lysosome] → H+ [lysosome] + keratan sulfate I, degradation product 20 [lysosome] + N-acetylglucosamine [lysosome] + sulfate [lysosome] | several | - | HEXA | -
HMR_7394No2: (No2) | 0.00010443 prot_Q8WVB3 [cytosol] + pmet_HMR_7394 [lysosome] → keratan sulfate I, degradation product 17 [lysosome] + N-acetylglucosamine [lysosome] | several | - | HEXD | -
HMR_7394No3: (No3) | 0.00010443 prot_P06865 [cytosol] + pmet_HMR_7394 [lysosome] → keratan sulfate I, degradation product 17 [lysosome] + N-acetylglucosamine [lysosome] | several | - | HEXA | -
arm_HMR_7395: (arm) | 2 H2O + keratan sulfate I, degradation product 15 → pmet_HMR_7395 | lysosome | - | HEXB or HEXD or HEXA | -
HMR_7395No1: (No1) | 0.00010443 prot_P07686 [cytosol] + pmet_HMR_7395 [lysosome] → H+ [lysosome] + keratan sulfate I, degradation product 17 [lysosome] + N-acetylglucosamine [lysosome] + sulfate [lysosome] | several | - | HEXB | -
HMR_7395No2: (No2) | 0.00010443 prot_Q8WVB3 [cytosol] + pmet_HMR_7395 [lysosome] → H+ [lysosome] + keratan sulfate I, degradation product 17 [lysosome] + N-acetylglucosamine [lysosome] + sulfate [lysosome] | several | - | HEXD | -
HMR_7395No3: (No3) | 0.00010443 prot_P06865 [cytosol] + pmet_HMR_7395 [lysosome] → H+ [lysosome] + keratan sulfate I, degradation product 17 [lysosome] + N-acetylglucosamine [lysosome] + sulfate [lysosome] | several | - | HEXA | -
HMR_7390No2: (No2) | 0.00010443 prot_Q8WVB3 [cytosol] + pmet_HMR_7390 [lysosome] → keratan sulfate I, degradation product 14 [lysosome] + N-acetylglucosamine [lysosome] | several | - | HEXD | -
HMR_7390No3: (No3) | 0.00010443 prot_P06865 [cytosol] + pmet_HMR_7390 [lysosome] → keratan sulfate I, degradation product 14 [lysosome] + N-acetylglucosamine [lysosome] | several | - | HEXA | -
arm_HMR_7391: (arm) | 2 H2O + keratan sulfate I, degradation product 12 → pmet_HMR_7391 | lysosome | - | HEXB or HEXD or HEXA | -
HMR_7391No1: (No1) | 0.00010443 prot_P07686 [cytosol] + pmet_HMR_7391 [lysosome] → H+ [lysosome] + keratan sulfate I, degradation product 14 [lysosome] + N-acetylglucosamine [lysosome] + sulfate [lysosome] | several | - | HEXB | -
HMR_7391No2: (No2) | 0.00010443 prot_Q8WVB3 [cytosol] + pmet_HMR_7391 [lysosome] → H+ [lysosome] + keratan sulfate I, degradation product 14 [lysosome] + N-acetylglucosamine [lysosome] + sulfate [lysosome] | several | - | HEXD | -
HMR_7391No3: (No3) | 0.00010443 prot_P06865 [cytosol] + pmet_HMR_7391 [lysosome] → H+ [lysosome] + keratan sulfate I, degradation product 14 [lysosome] + N-acetylglucosamine [lysosome] + sulfate [lysosome] | several | - | HEXA | -
HMR_7386No2: (No2) | 0.00010443 prot_Q8WVB3 [cytosol] + pmet_HMR_7386 [lysosome] → keratan sulfate I, degradation product 11 [lysosome] + N-acetylglucosamine [lysosome] | several | - | HEXD | -
HMR_7386No3: (No3) | 0.00010443 prot_P06865 [cytosol] + pmet_HMR_7386 [lysosome] → keratan sulfate I, degradation product 11 [lysosome] + N-acetylglucosamine [lysosome] | several | - | HEXA | -
arm_HMR_7387: (arm) | 2 H2O + keratan sulfate I, degradation product 9 → pmet_HMR_7387 | lysosome | - | HEXB or HEXD or HEXA | -
HMR_7387No1: (No1) | 0.00010443 prot_P07686 [cytosol] + pmet_HMR_7387 [lysosome] → H+ [lysosome] + keratan sulfate I, degradation product 11 [lysosome] + N-acetylglucosamine [lysosome] + sulfate [lysosome] | several | - | HEXB | -
HMR_7387No2: (No2) | 0.00010443 prot_Q8WVB3 [cytosol] + pmet_HMR_7387 [lysosome] → H+ [lysosome] + keratan sulfate I, degradation product 11 [lysosome] + N-acetylglucosamine [lysosome] + sulfate [lysosome] | several | - | HEXD | -
HMR_7387No3: (No3) | 0.00010443 prot_P06865 [cytosol] + pmet_HMR_7387 [lysosome] → H+ [lysosome] + keratan sulfate I, degradation product 11 [lysosome] + N-acetylglucosamine [lysosome] + sulfate [lysosome] | several | - | HEXA | -
HMR_7383No2: (No2) | 0.00010443 prot_Q8WVB3 [cytosol] + pmet_HMR_7383 [lysosome] → keratan sulfate I, degradation product 8 [lysosome] + 2 N-acetylglucosamine [lysosome] | several | - | HEXD | -
HMR_7383No3: (No3) | 0.00010443 prot_P06865 [cytosol] + pmet_HMR_7383 [lysosome] → keratan sulfate I, degradation product 8 [lysosome] + 2 N-acetylglucosamine [lysosome] | several | - | HEXA | -
arm_HMR_7382: (arm) | 3 H2O + keratan sulfate I, degradation product 6 → pmet_HMR_7382 | lysosome | - | HEXB or HEXD or HEXA | -
HMR_7382No1: (No1) | 0.00010443 prot_P07686 [cytosol] + pmet_HMR_7382 [lysosome] → H+ [lysosome] + keratan sulfate I, degradation product 8 [lysosome] + 2 N-acetylglucosamine [lysosome] + sulfate [lysosome] | several | - | HEXB | -
HMR_7382No2: (No2) | 0.00010443 prot_Q8WVB3 [cytosol] + pmet_HMR_7382 [lysosome] → H+ [lysosome] + keratan sulfate I, degradation product 8 [lysosome] + 2 N-acetylglucosamine [lysosome] + sulfate [lysosome] | several | - | HEXD | -
HMR_7382No3: (No3) | 0.00010443 prot_P06865 [cytosol] + pmet_HMR_7382 [lysosome] → H+ [lysosome] + keratan sulfate I, degradation product 8 [lysosome] + 2 N-acetylglucosamine [lysosome] + sulfate [lysosome] | several | - | HEXA | -
HMR_7375No2: (No2) | 1.6244e-05 prot_P04066 [cytosol] + pmet_HMR_7375 [lysosome] → 6-deoxy-L-galactose [lysosome] + keratan sulfate I, degradation product 1 [lysosome] | several | - | FUCA1 | -
HMR_7455No1: (No1) | H2O [lysosome] + keratan sulfate II (core 2-linked) [lysosome] + 1.5632e-07 prot_P16278 [cytosol] + 1.5632e-07 prot_P10619 [cytosol] + 1.5632e-07 prot_Q99519 [cytosol] + 1.5632e-07 prot_P34059 [cytosol] → keratan sulfate II (core 2-linked), degradation product 1 [lysosome] + N-acetylneuraminate [lysosome] | several | - | CTSA and GALNS and GLB1 and NEU1 | -
HMR_7456No1: (No1) | H2O [lysosome] + keratan sulfate II (core 2-linked), degradation product 1 [lysosome] + 1.5632e-07 prot_P16278 [cytosol] + 1.5632e-07 prot_P10619 [cytosol] + 1.5632e-07 prot_Q99519 [cytosol] + 1.5632e-07 prot_P34059 [cytosol] → H+ [lysosome] + keratan sulfate II (core 2-linked), degradation product 2 [lysosome] + sulfate [lysosome] | several | - | CTSA and GALNS and GLB1 and NEU1 | -
HMR_7457No1: (No1) | 2 H2O [lysosome] + keratan sulfate II (core 2-linked), degradation product 2 [lysosome] + 1.5632e-07 prot_P16278 [cytosol] + 1.5632e-07 prot_P10619 [cytosol] + 1.5632e-07 prot_Q99519 [cytosol] + 1.5632e-07 prot_P34059 [cytosol] → 2 galactose [lysosome] + keratan sulfate II (core 2-linked), degradation product 3 [lysosome] | several | - | CTSA and GALNS and GLB1 and NEU1 | -
HMR_7458No1: (No1) | H2O [lysosome] + keratan sulfate II (core 2-linked), degradation product 3 [lysosome] + 1.6534e-05 prot_P15586 [cytosol] → H+ [lysosome] + keratan sulfate II (core 2-linked), degradation product 4 [lysosome] + sulfate [lysosome] | several | - | GNS | -
arm_HMR_7460: (arm) | H2O + keratan sulfate II (core 2-linked), degradation product 4 → pmet_HMR_7460 | lysosome | - | HEXB or HEXD or HEXA | -
HMR_7460No1: (No1) | 0.00010443 prot_P07686 [cytosol] + pmet_HMR_7460 [lysosome] → keratan sulfate II (core 2-linked), degradation product 5 [lysosome] + N-acetylglucosamine [lysosome] | several | - | HEXB | -
HMR_7461No1: (No1) | H2O [lysosome] + keratan sulfate II (core 2-linked), degradation product 5 [lysosome] + 1.5632e-07 prot_P16278 [cytosol] + 1.5632e-07 prot_P10619 [cytosol] + 1.5632e-07 prot_Q99519 [cytosol] + 1.5632e-07 prot_P34059 [cytosol] → galactose [lysosome] + keratan sulfate II (core 2-linked), degradation product 6 [lysosome] | several | - | CTSA and GALNS and GLB1 and NEU1 | -
arm_HMR_7462: (arm) | 2 H2O + keratan sulfate II (core 2-linked), degradation product 6 → pmet_HMR_7462 | lysosome | - | HEXB or HEXD or HEXA | -
HMR_7462No1: (No1) | 0.00010443 prot_P07686 [cytosol] + pmet_HMR_7462 [lysosome] → H+ [lysosome] + keratan sulfate II (core 2-linked), degradation product 8 [lysosome] + N-acetylglucosamine [lysosome] + sulfate [lysosome] | several | - | HEXB | -
HMR_7465No1: (No1) | H2O [lysosome] + keratan sulfate II (core 2-linked), degradation product 8 [lysosome] + 1.5632e-07 prot_P16278 [cytosol] + 1.5632e-07 prot_P10619 [cytosol] + 1.5632e-07 prot_Q99519 [cytosol] + 1.5632e-07 prot_P34059 [cytosol] → galactose [lysosome] + keratan sulfate II (core 2-linked), degradation product 9 [lysosome] | several | - | CTSA and GALNS and GLB1 and NEU1 | -
arm_HMR_7466: (arm) | H2O + keratan sulfate II (core 2-linked), degradation product 9 → pmet_HMR_7466 | lysosome | - | HEXB or HEXD or HEXA | -
HMR_7466No1: (No1) | 0.00010443 prot_P07686 [cytosol] + pmet_HMR_7466 [lysosome] → F1alpha [lysosome] + N-acetylglucosamine [lysosome] | several | - | HEXB | -
HMR_7467No1: (No1) | F1alpha [lysosome] + H2O [lysosome] + 1.5632e-07 prot_P16278 [cytosol] + 1.5632e-07 prot_P10619 [cytosol] + 1.5632e-07 prot_Q99519 [cytosol] + 1.5632e-07 prot_P34059 [cytosol] → core 6 [lysosome] + galactose [lysosome] | several | - | CTSA and GALNS and GLB1 and NEU1 | -
HMR_7468 | core 6 + H2O → N-acetylglucosamine + Tn-antigen | lysosome | - | - | -
HMR_7469No1: (No1) | H+ [lysosome] + Tn-antigen [lysosome] + UDP [lysosome] + 1.7042e-05 prot_P17050 [cytosol] → L-serine [lysosome] + UDP-N-acetyl-D-galactosamine [lysosome] | several | - | NAGA | -
NAGA2lyNo1: N-Acetylgalactosaminidase, Alpha- (No1) | H+ [lysosome] + Tn-antigen [lysosome] + UDP [lysosome] + 1.7042e-05 prot_P17050 [cytosol] → UDP-N-acetyl-D-galactosamine [lysosome] + Protein-Linked Serine Or Threonine Residue (O-Glycosylation Site) [lysosome] | several | - | NAGA | -
HMR_7466No2: (No2) | 0.00010443 prot_Q8WVB3 [cytosol] + pmet_HMR_7466 [lysosome] → F1alpha [lysosome] + N-acetylglucosamine [lysosome] | several | - | HEXD | -
HMR_7466No3: (No3) | 0.00010443 prot_P06865 [cytosol] + pmet_HMR_7466 [lysosome] → F1alpha [lysosome] + N-acetylglucosamine [lysosome] | several | - | HEXA | -
HMR_7462No2: (No2) | 0.00010443 prot_Q8WVB3 [cytosol] + pmet_HMR_7462 [lysosome] → H+ [lysosome] + keratan sulfate II (core 2-linked), degradation product 8 [lysosome] + N-acetylglucosamine [lysosome] + sulfate [lysosome] | several | - | HEXD | -
HMR_7462No3: (No3) | 0.00010443 prot_P06865 [cytosol] + pmet_HMR_7462 [lysosome] → H+ [lysosome] + keratan sulfate II (core 2-linked), degradation product 8 [lysosome] + N-acetylglucosamine [lysosome] + sulfate [lysosome] | several | - | HEXA | -
HMR_7463No1: (No1) | H2O [lysosome] + keratan sulfate II (core 2-linked), degradation product 6 [lysosome] + 1.6534e-05 prot_P15586 [cytosol] → H+ [lysosome] + keratan sulfate II (core 2-linked), degradation product 7 [lysosome] + sulfate [lysosome] | several | - | GNS | -
arm_HMR_7464: (arm) | H2O + keratan sulfate II (core 2-linked), degradation product 7 → pmet_HMR_7464 | lysosome | - | HEXB or HEXD or HEXA | -
HMR_7464No1: (No1) | 0.00010443 prot_P07686 [cytosol] + pmet_HMR_7464 [lysosome] → keratan sulfate II (core 2-linked), degradation product 8 [lysosome] + N-acetylglucosamine [lysosome] | several | - | HEXB | -
HMR_7464No2: (No2) | 0.00010443 prot_Q8WVB3 [cytosol] + pmet_HMR_7464 [lysosome] → keratan sulfate II (core 2-linked), degradation product 8 [lysosome] + N-acetylglucosamine [lysosome] | several | - | HEXD | -
HMR_7464No3: (No3) | 0.00010443 prot_P06865 [cytosol] + pmet_HMR_7464 [lysosome] → keratan sulfate II (core 2-linked), degradation product 8 [lysosome] + N-acetylglucosamine [lysosome] | several | - | HEXA | -
HMR_7460No2: (No2) | 0.00010443 prot_Q8WVB3 [cytosol] + pmet_HMR_7460 [lysosome] → keratan sulfate II (core 2-linked), degradation product 5 [lysosome] + N-acetylglucosamine [lysosome] | several | - | HEXD | -
HMR_7460No3: (No3) | 0.00010443 prot_P06865 [cytosol] + pmet_HMR_7460 [lysosome] → keratan sulfate II (core 2-linked), degradation product 5 [lysosome] + N-acetylglucosamine [lysosome] | several | - | HEXA | -
arm_HMR_7459: (arm) | 2 H2O + keratan sulfate II (core 2-linked), degradation product 3 → pmet_HMR_7459 | lysosome | - | HEXB or HEXD or HEXA | -
HMR_7459No1: (No1) | 0.00010443 prot_P07686 [cytosol] + pmet_HMR_7459 [lysosome] → H+ [lysosome] + keratan sulfate II (core 2-linked), degradation product 5 [lysosome] + N-acetylglucosamine [lysosome] + sulfate [lysosome] | several | - | HEXB | -
HMR_7459No2: (No2) | 0.00010443 prot_Q8WVB3 [cytosol] + pmet_HMR_7459 [lysosome] → H+ [lysosome] + keratan sulfate II (core 2-linked), degradation product 5 [lysosome] + N-acetylglucosamine [lysosome] + sulfate [lysosome] | several | - | HEXD | -
HMR_7459No3: (No3) | 0.00010443 prot_P06865 [cytosol] + pmet_HMR_7459 [lysosome] → H+ [lysosome] + keratan sulfate II (core 2-linked), degradation product 5 [lysosome] + N-acetylglucosamine [lysosome] + sulfate [lysosome] | several | - | HEXA | -
HMR_7484No1: (No1) | H2O [lysosome] + keratan sulfate II (core 4-linked) [lysosome] + 1.5632e-07 prot_P16278 [cytosol] + 1.5632e-07 prot_P10619 [cytosol] + 1.5632e-07 prot_Q99519 [cytosol] + 1.5632e-07 prot_P34059 [cytosol] → keratan sulfate II (core 4-linked), degradation product 1 [lysosome] + N-acetylneuraminate [lysosome] | several | - | CTSA and GALNS and GLB1 and NEU1 | -
HMR_7485No1: (No1) | H2O [lysosome] + keratan sulfate II (core 4-linked), degradation product 1 [lysosome] + 1.5632e-07 prot_P16278 [cytosol] + 1.5632e-07 prot_P10619 [cytosol] + 1.5632e-07 prot_Q99519 [cytosol] + 1.5632e-07 prot_P34059 [cytosol] → H+ [lysosome] + keratan sulfate II (core 4-linked), degradation product 2 [lysosome] + sulfate [lysosome] | several | - | CTSA and GALNS and GLB1 and NEU1 | -
HMR_7486No1: (No1) | 2 H2O [lysosome] + keratan sulfate II (core 4-linked), degradation product 2 [lysosome] + 1.5632e-07 prot_P16278 [cytosol] + 1.5632e-07 prot_P10619 [cytosol] + 1.5632e-07 prot_Q99519 [cytosol] + 1.5632e-07 prot_P34059 [cytosol] → 2 galactose [lysosome] + keratan sulfate II (core 4-linked), degradation product 3 [lysosome] | several | - | CTSA and GALNS and GLB1 and NEU1 | -
HMR_7487No1: (No1) | H2O [lysosome] + keratan sulfate II (core 4-linked), degradation product 3 [lysosome] + 1.6534e-05 prot_P15586 [cytosol] → H+ [lysosome] + keratan sulfate II (core 4-linked), degradation product 4 [lysosome] + sulfate [lysosome] | several | - | GNS | -
arm_HMR_7489: (arm) | 2 H2O + keratan sulfate II (core 4-linked), degradation product 4 → pmet_HMR_7489 | lysosome | - | HEXB or HEXD or HEXA | -
HMR_7489No1: (No1) | 0.00010443 prot_P07686 [cytosol] + pmet_HMR_7489 [lysosome] → keratan sulfate II (core 2-linked), degradation product 5 [lysosome] + 2 N-acetylglucosamine [lysosome] | several | - | HEXB | -
HMR_7489No2: (No2) | 0.00010443 prot_Q8WVB3 [cytosol] + pmet_HMR_7489 [lysosome] → keratan sulfate II (core 2-linked), degradation product 5 [lysosome] + 2 N-acetylglucosamine [lysosome] | several | - | HEXD | -
HMR_7489No3: (No3) | 0.00010443 prot_P06865 [cytosol] + pmet_HMR_7489 [lysosome] → keratan sulfate II (core 2-linked), degradation product 5 [lysosome] + 2 N-acetylglucosamine [lysosome] | several | - | HEXA | -
arm_HMR_7488: (arm) | 3 H2O + keratan sulfate II (core 4-linked), degradation product 3 → pmet_HMR_7488 | lysosome | - | HEXB or HEXD or HEXA | -
HMR_7488No1: (No1) | 0.00010443 prot_P07686 [cytosol] + pmet_HMR_7488 [lysosome] → H+ [lysosome] + keratan sulfate II (core 2-linked), degradation product 5 [lysosome] + 2 N-acetylglucosamine [lysosome] + sulfate [lysosome] | several | - | HEXB | -
HMR_7488No2: (No2) | 0.00010443 prot_Q8WVB3 [cytosol] + pmet_HMR_7488 [lysosome] → H+ [lysosome] + keratan sulfate II (core 2-linked), degradation product 5 [lysosome] + 2 N-acetylglucosamine [lysosome] + sulfate [lysosome] | several | - | HEXD | -
HMR_7488No3: (No3) | 0.00010443 prot_P06865 [cytosol] + pmet_HMR_7488 [lysosome] → H+ [lysosome] + keratan sulfate II (core 2-linked), degradation product 5 [lysosome] + 2 N-acetylglucosamine [lysosome] + sulfate [lysosome] | several | - | HEXA | -